# Carbohydrate metabolism > oxidative pentose phosphate pathway > non-oxidative phase > ribulose-phosphate 3-epimerase

Organism: Vaccinium macrocarpon
Source: MapMan bin assignment (PLAZA 5.0)

Genes assigned to this bin (1):
- vmacro05946

Identifier: 3.9.2.2
Parent bin: Carbohydrate metabolism > oxidative pentose phosphate pathway > non-oxidative phase
